L-histidine biosynthesis in Massilia polaris

Class: Amino-acid biosynthesis. Proteins placed by automatic annotation (unreviewed entries).

Sub-pathway: L-histidine from 5-phospho-alpha-D-ribose 1-diphosphate
Step 1 of 9: ATP phosphoribosyltransferase (EC 2.4.2.17). Genes: hisG (HHL21_05705, A0A848HKY5)
  1-(5-phospho-beta-D-ribosyl)-ATP + diphosphate = 5-phospho-alpha-D-ribose 1-diphosphate + ATP [RHEA:18473]
Step 2 of 9: phosphoribosyl-ATP diphosphatase (EC 3.6.1.31). Genes: hisE (HHL21_05750, A0A848HK78)
  1-(5-phospho-beta-D-ribosyl)-ATP + H2O = 1-(5-phospho-beta-D-ribosyl)-5'-AMP + diphosphate + H(+) [RHEA:22828]
Step 3 of 9: phosphoribosyl-AMP cyclohydrolase (EC 3.5.4.19); phosphoribosyl-ATP diphosphatase (EC 3.6.1.31). Genes: hisI (HHL21_05745, A0A848HKC9)
  1-(5-phospho-beta-D-ribosyl)-5'-AMP + H2O = 1-(5-phospho-beta-D-ribosyl)-5-[(5-phospho-beta-D-ribosylamino)methylideneamino]imidazole-4-carboxamide [RHEA:20049]
  1-(5-phospho-beta-D-ribosyl)-ATP + H2O = 1-(5-phospho-beta-D-ribosyl)-5'-AMP + diphosphate + H(+) [RHEA:22828]
Step 4 of 9: 1-(5-phosphoribosyl)-5-[(5-phosphoribosylamino)methylideneamino]imidazole-4-carboxamide isomerase (EC 5.3.1.16). Genes: hisA (HHL21_05735, A0A848HHR2)
  1-(5-phospho-beta-D-ribosyl)-5-[(5-phospho-beta-D-ribosylamino)methylideneamino]imidazole-4-carboxamide = 5-[(5-phospho-1-deoxy-D-ribulos-1-ylimino)methylamino]-1-(5-phospho-beta-D-ribosyl)imidazole-4-carboxamide [RHEA:15469]
Step 5 of 9: imidazole glycerol-phosphate synthase (EC 4.3.2.10). Genes: hisF (HHL21_05740, A0A848HPT4)
  5-[(5-phospho-1-deoxy-D-ribulos-1-ylimino)methylamino]-1-(5-phospho-beta-D-ribosyl)imidazole-4-carboxamide + L-glutamine = D-erythro-1-(imidazol-4-yl)glycerol 3-phosphate + 5-amino-1-(5-phospho-beta-D-ribosyl)imidazole-4-carboxamide + L-glutamate + H(+) [RHEA:24793]
Step 5 of 9: imidazole glycerol-phosphate synthase (EC 4.3.2.10); glutaminase (EC 3.5.1.2). Genes: hisH (HHL21_05730, A0A848HFG2)
  5-[(5-phospho-1-deoxy-D-ribulos-1-ylimino)methylamino]-1-(5-phospho-beta-D-ribosyl)imidazole-4-carboxamide + L-glutamine = D-erythro-1-(imidazol-4-yl)glycerol 3-phosphate + 5-amino-1-(5-phospho-beta-D-ribosyl)imidazole-4-carboxamide + L-glutamate + H(+) [RHEA:24793]
  L-glutamine + H2O = L-glutamate + NH4(+) [RHEA:15889]
Step 6 of 9: imidazoleglycerol-phosphate dehydratase (EC 4.2.1.19). Genes: hisB (HHL21_05725, A0A848HGM6)
  D-erythro-1-(imidazol-4-yl)glycerol 3-phosphate = 3-(imidazol-4-yl)-2-oxopropyl phosphate + H2O [RHEA:11040]
Step 7 of 9: histidinol-phosphate transaminase (EC 2.6.1.9). Genes: hisC (HHL21_05720, A0A848HH88), hisC (HHL21_13355, A0A848HLD9)
  L-histidinol phosphate + 2-oxoglutarate = 3-(imidazol-4-yl)-2-oxopropyl phosphate + L-glutamate [RHEA:23744]
Step 9 of 9: histidinol dehydrogenase (EC 1.1.1.23). Genes: hisD (HHL21_05710, A0A848HHV2)
  L-histidinol + 2 NAD(+) + H2O = L-histidine + 2 NADH + 3 H(+) [RHEA:20641]

Not placed at a step:
Other members. Genes: hisZ (HHL21_00280, A0A848HJW3)
